Glycerophospholipid metabolism in Desulfovibrio desulfuricans subsp desulfuricans DSM 642 (part 1 of 2)
Subsystem of AGORA2 Desulfovibrio desulfuricans subsp desulfuricans DSM 642, a genome-scale metabolic model of Desulfovibrio desulfuricans subsp desulfuricans DSM 642, version 2.01. It holds 181 reactions and 22 genes.

reaction | equation | compartment | EC | gene rule | PMID
AHCYSNS: S-adenosylhomocysteine nucleosidase | S-Adenosyl-L-homocysteine + Water => Adenine + S-Ribosyl-L-homocysteine | cytosol | 3.2.2.9 | - | -
AIHPDCOATA: 14-methyl-hexa-decanoyl-ACP[acyl-carrier-protein] transferase | 14-methyl-hexa-decanoyl-ACP + Coenzyme A <=> acyl carrier protein + fa12coa,Anteiso-C17:0 CoA Anteisoheptadecanoyl-CoA | cytosol | 2.3.1.180 | g.207114.CDS.66 or g.207114.CDS.793 or g.207114.CDS.321 | -
2MBCOATA: 2-methylbutanoyl-CoA[acyl-carrier-protein] transferase | 2-methylbutanoyl-CoA(4-) + acyl carrier protein <=> 2-methylbutanoyl-ACP,2-methylbutyryl-ACP + Coenzyme A | cytosol | 2.3.1.180 | g.207114.CDS.321 or g.207114.CDS.793 or g.207114.CDS.66 | -
AIPDCOATA: 12-methyl-tetra-decanoyl-ACP[acyl-carrier-protein] transferase | 12-methyl-tetra-decanoyl-ACP + Coenzyme A <=> acyl carrier protein + fa4coa,Anteiso-C15:0 CoA Anteisopentadecanoyl-CoA | cytosol | 2.3.1.180 | g.207114.CDS.793 or g.207114.CDS.321 or g.207114.CDS.66 | -
IBCOATA: 2-methylpropionyl-CoA[acyl-carrier-protein] transferase | acyl carrier protein + isobutyryl-CoA(4-) <=> 2-methylpropionyl-ACP,isobutyryl-ACP + Coenzyme A | cytosol | 2.3.1.180 | g.207114.CDS.66 or g.207114.CDS.793 or g.207114.CDS.321 | -
IHDCOATA: 14-methyl-pentadecanoyl-ACP[acyl-carrier-protein] transferase | 14-methyl-pentadecanoyl-ACP + Coenzyme A <=> acyl carrier protein + fa6coa,Iso-C16:0 CoA Isohexadecanoyl-CoA | cytosol | 2.3.1.180 | g.207114.CDS.66 or g.207114.CDS.793 or g.207114.CDS.321 | -
IHPDCOATA: 15-methyl-hexa-decanoyl-ACP[acyl-carrier-protein] transferase | 15-methyl-hexa-decanoyl-ACP + Coenzyme A <=> acyl carrier protein + fa11coa, Iso-C17:0 CoA Isoheptadecanoyl-CoA | cytosol | 2.3.1.180 | g.207114.CDS.793 or g.207114.CDS.321 or g.207114.CDS.66 | -
IPDCOATA: 13-methyl-tetra-decanoyl-ACP[acyl-carrier-protein] transferase | 13-methyl-tetra-decanoyl-ACP + Coenzyme A <=> acyl carrier protein + fa3coa,Iso-C15:0 CoA Isopentadecanoyl-CoA | cytosol | 2.3.1.180 | g.207114.CDS.793 or g.207114.CDS.321 or g.207114.CDS.66 | -
ITDCOATA: 12-methyl-tridecanoyl-ACP[acyl-carrier-protein] transferase | 12-methyl-tridecanoyl-ACP + Coenzyme A <=> acyl carrier protein + fa1coa,Iso-C14:0 CoA Isotetradecanoyl-CoA | cytosol | 2.3.1.180 | g.207114.CDS.66 or g.207114.CDS.793 or g.207114.CDS.321 | -
IVCOATA: 3-methylbutanoyl-CoA[acyl-carrier-protein] transferase | acyl carrier protein + Isovaleryl-CoA <=> 3-methylbutanoyl-ACP,isovaleryl-ACP + Coenzyme A | cytosol | 2.3.1.180 | g.207114.CDS.66 or g.207114.CDS.321 or g.207114.CDS.793 | -
PMTCOATA: hexadecanoyl-ACP[acyl-carrier-protein] transferase | Coenzyme A + Palmitoyl-ACP (n-C16:0ACP) <=> acyl carrier protein + Palmitoyl-CoA (n-C16:0CoA) | cytosol | 2.3.1.180 | g.207114.CDS.66 or g.207114.CDS.793 or g.207114.CDS.321 | -
STCOATA: stearyl-ACP[acyl-carrier-protein] transferase | Coenzyme A + Octadecanoyl-ACP (n-C18:0ACP) <=> acyl carrier protein + Stearoyl-CoA (n-C18:0CoA) | cytosol | 2.3.1.180 | g.207114.CDS.321 or g.207114.CDS.793 or g.207114.CDS.66 | -
TDCOATA: tetradecanoyl-ACP[acyl-carrier-protein] transferase | Coenzyme A + Myristoyl-ACP (n-C14:0ACP) <=> acyl carrier protein + Tetradecanoyl-CoA (n-C14:0CoA) | cytosol | 2.3.1.180 | g.207114.CDS.321 or g.207114.CDS.793 or g.207114.CDS.66 | -
ACOAAGPAT140: myristoyl-1-acylglycerol-3-phosphate O-acyltransferase | 1-tetradecanoyl-sn-glycerol 3-phosphate + Tetradecanoyl-CoA (n-C14:0CoA) => Coenzyme A + 1,2-ditetradecanoyl-sn-glycerol 3-phosphate | cytosol | 2.3.1.51 | g.207114.CDS.1432 or g.207114.CDS.2372 | -
DASYN140: CDP-diacylglycerol synthetase (n-C14:0) | CTP + proton + 1,2-ditetradecanoyl-sn-glycerol 3-phosphate => CDP-1,2-ditetradecanoylglycerol + Diphosphate | cytosol | 2.7.7.41 | g.207114.CDS.313 | -
PGSA140: Phosphatidylglycerol synthase (n-C14:0) | CDP-1,2-ditetradecanoylglycerol + Glycerol 3-phosphate => CMP + proton + Phosphatidylglycerophosphate (ditetradecanoyl, n-C14:0) | cytosol | 2.7.8.5 | g.207114.CDS.1518 | -
PGPP140: phosphatidylglycerol phosphate phosphatase (n-C14:0) | Water + Phosphatidylglycerophosphate (ditetradecanoyl, n-C14:0) => Phosphatidylglycerol (ditetradecanoyl, n-C14:0) + hydrogenphosphate | cytosol | 3.1.3.27 | g.207114.CDS.1977 | -
CLPNS140: myristoyl-cardiolipin synthase | 2 Phosphatidylglycerol (ditetradecanoyl, n-C14:0) <=> cardiolipin (tetratetradecanoyl, n-C14:0) + Glycerol | cytosol | 2.7.8.- | g.207114.CDS.1008 | -
CLPNS160: palmitoyl-cardiolipin synthase | 2 Phosphatidylglycerol (dihexadecanoyl, n-C16:0) <=> cardiolipin (tetrahexadecanoyl, n-C16:0) + Glycerol | cytosol | 2.7.8.- | g.207114.CDS.1008 | -
CLPNS180: stearoyl-cardiolipin synthase | 2 Phosphatidylglycerol (dioctadecanoyl, n-C18:0) <=> cardiolipin (tetraoctadecanoyl, n-C18:0) + Glycerol | cytosol | 2.7.8.- | g.207114.CDS.1008 | -
CLPNSAI15: anteisopentadecanoyl-cardiolipin synthase | 2 Phosphatidylglycerol (12-methyl-tetradecanoyl, anteiso-C15) <=> cardiolipin (12-methyl-tetradecanoyl, anteiso-C15) + Glycerol | cytosol | 2.7.8.- | g.207114.CDS.1008 | -
CLPNSAI17: anteisoheptadecanoyl-cardiolipin synthase | 2 Phosphatidylglycerol (14-methyl-hexadecanoyl, anteiso-C17) <=> cardiolipin (14-methyl-hexadecanoyl, anteiso-C17) + Glycerol | cytosol | 2.7.8.- | g.207114.CDS.1008 | -
CLPNSI14: isotetradecanoyl-cardiolipin synthase | 2 Phosphatidylglycerol (12-methyltridecanoyl, iso-C14) <=> cardiolipin (12-methyl-tridecanoyl, iso-C14) + Glycerol | cytosol | 2.7.8.- | g.207114.CDS.1008 | -
CLPNSI15: isopentadecanoyl-cardiolipin synthase | 2 Phosphatidylglycerol (13-methyltetradecanoyl, iso-C15) <=> cardiolipin (13-methyl-tetradecanoyl, iso-C15) + Glycerol | cytosol | 2.7.8.- | g.207114.CDS.1008 | -
CLPNSI16: isohexadecanoyl-cardiolipin synthase | 2 Phosphatidylglycerol (14-methylpentadecanoyl, iso-C16) <=> cardiolipin (14-methyl-pentadecanoyl, iso-C16) + Glycerol | cytosol | 2.7.8.- | g.207114.CDS.1008 | -
CLPNSI17: isoheptadecanoyl-cardiolipin synthase | 2 Phosphatidylglycerol (15-methyl-hexadecanoyl, iso-C17) <=> cardiolipin (15-methyl-hexadecanoyl, iso-C17) + Glycerol | cytosol | 2.7.8.- | g.207114.CDS.1008 | -
GLYCDx: Glycerol dehydrogenase | Glycerol + Nicotinamide adenine dinucleotide => glycerone + proton + Nicotinamide adenine dinucleotide - reduced | cytosol | 1.1.1.6 | g.207114.CDS.335 or g.207114.CDS.335 | -
GLYK: Glycerol Kinase | ATP + Glycerol => ADP + Glycerol 3-phosphate + proton | cytosol | 2.7.1.30 | g.207114.CDS.3060 | -
G3PAT120: glycerol-3-phosphate acyltransferase (C12:0) | Dodecanoyl-ACP (n-C12:0ACP) + Glycerol 3-phosphate => 1-acyl-sn-glycerol 3-phosphate(2-) + acyl carrier protein | cytosol | 2.3.1.15 | g.207114.CDS.2106 and g.207114.CDS.1281 | -
AGPAT120: 1-tetradecanoyl-sn-glycerol 3-phosphate O-acyltransferase (n-C12:0) | 1-acyl-sn-glycerol 3-phosphate(2-) + Dodecanoyl-ACP (n-C12:0ACP) => acyl carrier protein + 1,2-didodecanoyl-sn-glycerol 3-phosphate | cytosol | 2.3.1.51 | g.207114.CDS.1432 or g.207114.CDS.2372 | -
DASYN120: CDP-diacylglycerol synthetase (n-C12:0) | CTP + proton + 1,2-didodecanoyl-sn-glycerol 3-phosphate => CDP-1,2-didodecanoylglycerol + Diphosphate | cytosol | 2.7.7.41 | g.207114.CDS.313 | -
PGSA120: Phosphatidylglycerol synthase (n-C12:0) | CDP-1,2-didodecanoylglycerol + Glycerol 3-phosphate => CMP + proton + Phosphatidylglycerophosphate (didodecanoyl, n-C12:0) | cytosol | 2.7.8.5 | g.207114.CDS.1518 | -
PGPP120: phosphatidylglycerol phosphate phosphatase (n-C14:0) | Water + Phosphatidylglycerophosphate (didodecanoyl, n-C12:0) => Phosphatidylglycerol (didodecanoyl, n-C12:0) + hydrogenphosphate | cytosol | 3.1.3.27 | g.207114.CDS.1977 | -
PSSA120: Phosphatidylserine syntase (n-C12:0) | CDP-1,2-didodecanoylglycerol + L-serine => CMP + proton + phosphatidylserine (didodecanoyl, n-C12:0) | cytosol | 2.7.8.8 | g.207114.CDS.2048 | -
PSD120: Phosphatidylserine decarboxylase (n-C12:0) | proton + phosphatidylserine (didodecanoyl, n-C12:0) => Carbon dioxide + phosphatidylethanolamine (didodecanoyl, n-C12:0) | cytosol | 4.1.1.65 | g.207114.CDS.2858 | -
LPLIPAL1A120: Lysophospholipase L1 (2-acylglycerophosphotidate, n-C12:0) | 1-acyl-sn-glycerol 3-phosphate(2-) + Water => laurate + Glycerol 3-phosphate + proton | cytosol | 3.1.1.5 | g.207114.CDS.2852 | -
G3PAT140: glycerol-3-phosphate acyltransferase (C14:0) | Glycerol 3-phosphate + Myristoyl-ACP (n-C14:0ACP) => 1-tetradecanoyl-sn-glycerol 3-phosphate + acyl carrier protein | cytosol | 2.3.1.15 | g.207114.CDS.1281 and g.207114.CDS.2106 | -
AGPAT140: 1-tetradecanoyl-sn-glycerol 3-phosphate O-acyltransferase (n-C14:0) | 1-tetradecanoyl-sn-glycerol 3-phosphate + Myristoyl-ACP (n-C14:0ACP) => acyl carrier protein + 1,2-ditetradecanoyl-sn-glycerol 3-phosphate | cytosol | 2.3.1.51 | g.207114.CDS.2372 or g.207114.CDS.1432 | -
LPLIPAL1A140: Lysophospholipase L1 (2-acylglycerophosphotidate, n-C14:0) | 1-tetradecanoyl-sn-glycerol 3-phosphate + Water => Glycerol 3-phosphate + proton + tetradecanoate (n-C14:0) | cytosol | 3.1.1.5 | g.207114.CDS.2852 | -
G3PAT141: glycerol-3-phosphate acyltransferase (C14:1) | Glycerol 3-phosphate + cis-tetradec-7-enoyl-[acyl-carrier protein] (n-C14:1) => 1-tetradec-7-enoyl-sn-glycerol 3-phosphate + acyl carrier protein | cytosol | 2.3.1.15 | g.207114.CDS.1281 and g.207114.CDS.2106 | -
AGPAT141: 1-tetradec-7-enoyl-sn-glycerol 3-phosphate O-acyltransferase (n-C14:1) | 1-tetradec-7-enoyl-sn-glycerol 3-phosphate + cis-tetradec-7-enoyl-[acyl-carrier protein] (n-C14:1) => acyl carrier protein + 1,2-ditetradec-7-enoyl-sn-glycerol 3-phosphate | cytosol | 2.3.1.51 | g.207114.CDS.1432 or g.207114.CDS.2372 | -
DASYN141: CDP-diacylglycerol synthetase (n-C14:1) | CTP + proton + 1,2-ditetradec-7-enoyl-sn-glycerol 3-phosphate => CDP-1,2-ditetradec-7-enoylglycerol + Diphosphate | cytosol | 2.7.7.41 | g.207114.CDS.313 | -
PGSA141: Phosphatidylglycerol synthase (n-C14:1) | CDP-1,2-ditetradec-7-enoylglycerol + Glycerol 3-phosphate => CMP + proton + Phosphatidylglycerophosphate (ditetradec-7-enoyl, n-C14:1) | cytosol | 2.7.8.5 | g.207114.CDS.1518 | -
PGPP141: phosphatidylglycerol phosphate phosphatase (n-C14:1) | Water + Phosphatidylglycerophosphate (ditetradec-7-enoyl, n-C14:1) => Phosphatidylglycerol (ditetradec-7-enoyl, n-C14:1) + hydrogenphosphate | cytosol | 3.1.3.27 | g.207114.CDS.1977 | -
PSSA141: Phosphatidylserine syntase (n-C14:1) | CDP-1,2-ditetradec-7-enoylglycerol + L-serine => CMP + proton + phosphatidylserine (ditetradec-7-enoyl, n-C14:1) | cytosol | 2.7.8.8 | g.207114.CDS.2048 | -
PSD141: Phosphatidylserine decarboxylase (n-C14:1) | proton + phosphatidylserine (ditetradec-7-enoyl, n-C14:1) => Carbon dioxide + phosphatidylethanolamine (ditetradec-7-enoyl, n-C14:1) | cytosol | 4.1.1.65 | g.207114.CDS.2858 | -
LPLIPAL1A141: Lysophospholipase L1 (2-acylglycerophosphotidate, n-C14:1) | 1-tetradec-7-enoyl-sn-glycerol 3-phosphate + Water => Glycerol 3-phosphate + proton + tetradecenoate (n-C14:1) | cytosol | 3.1.1.5 | g.207114.CDS.2852 | -
G3PAT160: glycerol-3-phosphate acyltransferase (C16:0) | Glycerol 3-phosphate + Palmitoyl-ACP (n-C16:0ACP) => 1-hexadecanoyl-sn-glycerol 3-phosphate + acyl carrier protein | cytosol | 2.3.1.15 | g.207114.CDS.2106 and g.207114.CDS.1281 | -
ACOAAGPAT160: palmitoyl-1-acylglycerol-3-phosphate O-acyltransferase | 1-hexadecanoyl-sn-glycerol 3-phosphate + Palmitoyl-CoA (n-C16:0CoA) => Coenzyme A + 1,2-dihexadecanoyl-sn-glycerol 3-phosphate | cytosol | 2.3.1.51 | g.207114.CDS.1432 or g.207114.CDS.2372 | -
DASYN160: CDP-diacylglycerol synthetase (n-C16:0) | CTP + proton + 1,2-dihexadecanoyl-sn-glycerol 3-phosphate => CDP-1,2-dihexadecanoylglycerol + Diphosphate | cytosol | 2.7.7.41 | g.207114.CDS.313 | -
PGSA160: Phosphatidylglycerol synthase (n-C16:0) | CDP-1,2-dihexadecanoylglycerol + Glycerol 3-phosphate => CMP + proton + Phosphatidylglycerophosphate (dihexadecanoyl, n-C16:0) | cytosol | 2.7.8.5 | g.207114.CDS.1518 | -
PGPP160: phosphatidylglycerol phosphate phosphatase (n-C16:0) | Water + Phosphatidylglycerophosphate (dihexadecanoyl, n-C16:0) => Phosphatidylglycerol (dihexadecanoyl, n-C16:0) + hydrogenphosphate | cytosol | 3.1.3.27 | g.207114.CDS.1977 | -
PSSA160: Phosphatidylserine syntase (n-C16:0) | CDP-1,2-dihexadecanoylglycerol + L-serine => CMP + proton + phosphatidylserine (dihexadecanoyl, n-C16:0) | cytosol | 2.7.8.8 | g.207114.CDS.2048 | -
PSD160: Phosphatidylserine decarboxylase (n-C16:0) | proton + phosphatidylserine (dihexadecanoyl, n-C16:0) => Carbon dioxide + phosphatidylethanolamine (dihexadecanoyl, n-C16:0) | cytosol | 4.1.1.65 | g.207114.CDS.2858 | -
AGPAT160: 1-hexadecanoyl-sn-glycerol 3-phosphate O-acyltransferase (n-C16:0) | 1-hexadecanoyl-sn-glycerol 3-phosphate + Palmitoyl-ACP (n-C16:0ACP) => acyl carrier protein + 1,2-dihexadecanoyl-sn-glycerol 3-phosphate | cytosol | 2.3.1.51 | g.207114.CDS.1432 or g.207114.CDS.2372 | -
LPLIPAL1A160: Lysophospholipase L1 (2-acylglycerophosphotidate, n-C16:0) | 1-hexadecanoyl-sn-glycerol 3-phosphate + Water => Glycerol 3-phosphate + proton + Hexadecanoate (n-C16:0) | cytosol | 3.1.1.5 | g.207114.CDS.2852 | -
G3PAT161: glycerol-3-phosphate acyltransferase (C16:1) | Glycerol 3-phosphate + cis-hexadec-9-enoyl-[acyl-carrier protein] (n-C16:1) => 1-hexadec-9-enoyl-sn-glycerol 3-phosphate + acyl carrier protein | cytosol | 2.3.1.15 | g.207114.CDS.2106 and g.207114.CDS.1281 | -
AGPAT161: 1-hexadec-7-enoyl-sn-glycerol 3-phosphate O-acyltransferase (n-C16:1) | 1-hexadec-9-enoyl-sn-glycerol 3-phosphate + cis-hexadec-9-enoyl-[acyl-carrier protein] (n-C16:1) => acyl carrier protein + 1,2-dihexadec-9-enoyl-sn-glycerol 3-phosphate | cytosol | 2.3.1.51 | g.207114.CDS.2372 or g.207114.CDS.1432 | -
DASYN161: CDP-diacylglycerol synthetase (n-C16:1) | CTP + proton + 1,2-dihexadec-9-enoyl-sn-glycerol 3-phosphate => CDP-1,2-dihexadec-9-enoylglycerol + Diphosphate | cytosol | 2.7.7.41 | g.207114.CDS.313 | -
PGSA161: Phosphatidylglycerol synthase (n-C16:1) | CDP-1,2-dihexadec-9-enoylglycerol + Glycerol 3-phosphate => CMP + proton + Phosphatidylglycerophosphate (dihexadec-9-enoyl, n-C16:1) | cytosol | 2.7.8.5 | g.207114.CDS.1518 | -
PGPP161: phosphatidylglycerol phosphate phosphatase (n-C16:1) | Water + Phosphatidylglycerophosphate (dihexadec-9-enoyl, n-C16:1) => Phosphatidylglycerol (dihexadec-9-enoyl, n-C16:1) + hydrogenphosphate | cytosol | 3.1.3.27 | g.207114.CDS.1977 | -
PSSA161: Phosphatidylserine syntase (n-C16:1) | CDP-1,2-dihexadec-9-enoylglycerol + L-serine => CMP + proton + phosphatidylserine (dihexadec-9-enoyl, n-C16:1) | cytosol | 2.7.8.8 | g.207114.CDS.2048 | -
PSD161: Phosphatidylserine decarboxylase (n-C16:1) | proton + phosphatidylserine (dihexadec-9-enoyl, n-C16:1) => Carbon dioxide + phosphatidylethanolamine (dihexadec-9enoyl, n-C16:1) | cytosol | 4.1.1.65 | g.207114.CDS.2858 | -
LPLIPAL1A161: Lysophospholipase L1 (2-acylglycerophosphotidate, n-C16:1) | 1-hexadec-9-enoyl-sn-glycerol 3-phosphate + Water => Glycerol 3-phosphate + proton + Hexadecenoate (n-C16:1) | cytosol | 3.1.1.5 | g.207114.CDS.2852 | -
G3PAT180: glycerol-3-phosphate acyltransferase (C18:0) | Glycerol 3-phosphate + Octadecanoyl-ACP (n-C18:0ACP) => 1-octadecanoyl-sn-glycerol 3-phosphate + acyl carrier protein | cytosol | 2.3.1.15 | g.207114.CDS.1281 and g.207114.CDS.2106 | -
ACOAAGPAT180: stearoyl-1-acylglycerol-3-phosphate O-acyltransferase | 1-octadecanoyl-sn-glycerol 3-phosphate + Stearoyl-CoA (n-C18:0CoA) => Coenzyme A + 1,2-dioctadecanoyl-sn-glycerol 3-phosphate | cytosol | 2.3.1.51 | g.207114.CDS.2372 or g.207114.CDS.1432 | -
DASYN180: CDP-diacylglycerol synthetase (n-C18:0) | CTP + proton + 1,2-dioctadecanoyl-sn-glycerol 3-phosphate => CDP-1,2-dioctadecanoylglycerol + Diphosphate | cytosol | 2.7.7.41 | g.207114.CDS.313 | -
PGSA180: Phosphatidylglycerol synthase (n-C18:0) | CDP-1,2-dioctadecanoylglycerol + Glycerol 3-phosphate => CMP + proton + Phosphatidylglycerophosphate (dioctadecanoyl, n-C18:0) | cytosol | 2.7.8.5 | g.207114.CDS.1518 | -
PGPP180: phosphatidylglycerol phosphate phosphatase (n-C18:0) | Water + Phosphatidylglycerophosphate (dioctadecanoyl, n-C18:0) => Phosphatidylglycerol (dioctadecanoyl, n-C18:0) + hydrogenphosphate | cytosol | 3.1.3.27 | g.207114.CDS.1977 | -
PSSA180: Phosphatidylserine syntase (n-C18:0) | CDP-1,2-dioctadecanoylglycerol + L-serine => CMP + proton + phosphatidylserine (dioctadecanoyl, n-C18:0) | cytosol | 2.7.8.8 | g.207114.CDS.2048 | -
PSD180: Phosphatidylserine decarboxylase (n-C18:0) | proton + phosphatidylserine (dioctadecanoyl, n-C18:0) => Carbon dioxide + phosphatidylethanolamine (dioctadecanoyl, n-C18:0) | cytosol | 4.1.1.65 | g.207114.CDS.2858 | -
AGPAT180: 1-octadecanoyl-sn-glycerol 3-phosphate O-acyltransferase (n-C18:0) | 1-octadecanoyl-sn-glycerol 3-phosphate + Octadecanoyl-ACP (n-C18:0ACP) => acyl carrier protein + 1,2-dioctadecanoyl-sn-glycerol 3-phosphate | cytosol | 2.3.1.51 | g.207114.CDS.2372 or g.207114.CDS.1432 | -
LPLIPAL1A180: Lysophospholipase L1 (2-acylglycerophosphotidate, n-C18:0) | 1-octadecanoyl-sn-glycerol 3-phosphate + Water => Glycerol 3-phosphate + proton + octadecanoate (n-C18:0) | cytosol | 3.1.1.5 | g.207114.CDS.2852 | -
G3PAT181: glycerol-3-phosphate acyltransferase (C18:1) | Glycerol 3-phosphate + cis-octadec-11-enoyl-[acyl-carrier protein] (n-C18:1) => 1-octadec-11-enoyl-sn-glycerol 3-phosphate + acyl carrier protein | cytosol | 2.3.1.15 | g.207114.CDS.1281 and g.207114.CDS.2106 | -
AGPAT181: 1-octadec-7-enoyl-sn-glycerol 3-phosphate O-acyltransferase (n-C18:1) | 1-octadec-11-enoyl-sn-glycerol 3-phosphate + cis-octadec-11-enoyl-[acyl-carrier protein] (n-C18:1) => acyl carrier protein + 1,2-dioctadec-11-enoyl-sn-glycerol 3-phosphate | cytosol | 2.3.1.51 | g.207114.CDS.1432 or g.207114.CDS.2372 | -
DASYN181: CDP-diacylglycerol synthetase (n-C18:1) | CTP + proton + 1,2-dioctadec-11-enoyl-sn-glycerol 3-phosphate => CDP-1,2-dioctadec-11-enoylglycerol + Diphosphate | cytosol | 2.7.7.41 | g.207114.CDS.313 | -
PGSA181: Phosphatidylglycerol synthase (n-C18:1) | CDP-1,2-dioctadec-11-enoylglycerol + Glycerol 3-phosphate => CMP + proton + Phosphatidylglycerophosphate (dioctadec-11-enoyl, n-C18:1) | cytosol | 2.7.8.5 | g.207114.CDS.1518 | -
PGPP181: phosphatidylglycerol phosphate phosphatase (n-C18:1) | Water + Phosphatidylglycerophosphate (dioctadec-11-enoyl, n-C18:1) => Phosphatidylglycerol (dioctadec-11-enoyl, n-C18:1) + hydrogenphosphate | cytosol | 3.1.3.27 | g.207114.CDS.1977 | -
PSSA181: Phosphatidylserine syntase (n-C18:1) | CDP-1,2-dioctadec-11-enoylglycerol + L-serine => CMP + proton + phosphatidylserine (dioctadec-11-enoyl, n-C18:1) | cytosol | 2.7.8.8 | g.207114.CDS.2048 | -
PSD181: Phosphatidylserine decarboxylase (n-C18:1) | proton + phosphatidylserine (dioctadec-11-enoyl, n-C18:1) => Carbon dioxide + phosphatidylethanolamine (dioctadec-11-enoyl, n-C18:1) | cytosol | 4.1.1.65 | g.207114.CDS.2858 | -
LPLIPAL1A181: Lysophospholipase L1 (2-acylglycerophosphotidate, n-C18:1) | 1-octadec-11-enoyl-sn-glycerol 3-phosphate + Water => Glycerol 3-phosphate + proton + octadecenoate (n-C18:1) | cytosol | 3.1.1.5 | g.207114.CDS.2852 | -
G3PATAI15: anteisopentadecanoyl-glycerol-3-phosphate O-acyltransferase | fa4coa,Anteiso-C15:0 CoA Anteisopentadecanoyl-CoA + Glycerol 3-phosphate + proton => 1-anteisopentadecanoyl-sn-glycerol 3-phosphate (12-methyl-tetradecanoyl, anteiso-C15) + Coenzyme A | cytosol | 2.3.1.15 | g.207114.CDS.1281 and g.207114.CDS.2106 | -
ACOAAGPATAI15: anteisopentadecanoyl-1-acylglycerol-3-phosphate O-acyltransferase | 1-anteisopentadecanoyl-sn-glycerol 3-phosphate (12-methyl-tetradecanoyl, anteiso-C15) + fa4coa,Anteiso-C15:0 CoA Anteisopentadecanoyl-CoA => Coenzyme A + proton + 1,2-dianteisopentadecanoyl-sn-glycerol 3-phosphate (12-methyl-tetradecanoyl, anteiso-C15) | cytosol | 2.3.1.51 | g.207114.CDS.2372 or g.207114.CDS.1432 | -
DASYNAI15: anteisopentadecanoyl-phosphatidate cytidylyltransferase | CTP + proton + 1,2-dianteisopentadecanoyl-sn-glycerol 3-phosphate (12-methyl-tetradecanoyl, anteiso-C15) => CDP-1,2-dianteisopentadecanoylglycerol (12-methyl-tetradecanoyl, anteiso-C15) + Diphosphate | cytosol | 2.7.7.41 | g.207114.CDS.313 | -
PGSAAI15: anteisopentadecanoyl-CDPdiacylglycerolsn-glycerol-3-phosphate 3-phosphatidyltransferase | CDP-1,2-dianteisopentadecanoylglycerol (12-methyl-tetradecanoyl, anteiso-C15) + Glycerol 3-phosphate => CMP + proton + Phosphatidylglycerophosphate (12-methyl-tetradecanoyl, anteiso-C15) | cytosol | 2.7.8.5 | g.207114.CDS.1518 | -
PGPPAI15: anteisopentadecanoyl-Phosphatidylglycerophosphate phosphohydrolase | Water + Phosphatidylglycerophosphate (12-methyl-tetradecanoyl, anteiso-C15) => Phosphatidylglycerol (12-methyl-tetradecanoyl, anteiso-C15) + hydrogenphosphate | cytosol | 3.1.3.27 | g.207114.CDS.1977 | -
PSSAAI15: anteisopentadecanoyl-CDPdiacylglycerol-serine O-phosphatidyltransferase | CDP-1,2-dianteisopentadecanoylglycerol (12-methyl-tetradecanoyl, anteiso-C15) + L-serine => CMP + proton + Phosphatidylserine (12-methyl-tetradecanoyl, anteiso-C15) | cytosol | 2.7.8.8 | g.207114.CDS.2048 | -
PSDAI15: anteisopentadecanoyl-phosphatidylserine decarboxylase | proton + Phosphatidylserine (12-methyl-tetradecanoyl, anteiso-C15) => Carbon dioxide + Phosphatidylethanolamine (12-methyl-tetradecanoyl, anteiso-C15) | cytosol | 4.1.1.65 | g.207114.CDS.2858 | -
G3PATAI17: anteisoheptadecanoyl-glycerol-3-phosphate O-acyltransferase | fa12coa,Anteiso-C17:0 CoA Anteisoheptadecanoyl-CoA + Glycerol 3-phosphate => 1-anteisoheptadecanoyl-sn-glycerol 3-phosphate (14-methyl-hexadecanoyl, anteiso-C17) + Coenzyme A | cytosol | 2.3.1.15 | g.207114.CDS.2106 and g.207114.CDS.1281 | -
ACOAAGPATAI17: anteisoheptadecanoyl-1-acylglycerol-3-phosphate O-acyltransferase | 1-anteisoheptadecanoyl-sn-glycerol 3-phosphate (14-methyl-hexadecanoyl, anteiso-C17) + fa12coa,Anteiso-C17:0 CoA Anteisoheptadecanoyl-CoA => Coenzyme A + 1,2-dianteisoheptadecanoyl-sn-glycerol 3-phosphate (14-methyl-hexadecanoyl, anteiso-C17) | cytosol | 2.3.1.51 | g.207114.CDS.1432 or g.207114.CDS.2372 | -
DASYNAI17: anteisoheptadecanoyl-phosphatidate cytidylyltransferase | CTP + proton + 1,2-dianteisoheptadecanoyl-sn-glycerol 3-phosphate (14-methyl-hexadecanoyl, anteiso-C17) => CDP-1,2-dianteisoheptadecanoylglycerol (14-methyl-hexadecanoyl, anteiso-C17) + Diphosphate | cytosol | 2.7.7.41 | g.207114.CDS.313 | -
PGSAAI17: anteisoheptadecanoyl-CDPdiacylglycerolsn-glycerol-3-phosphate 3-phosphatidyltransferase | CDP-1,2-dianteisoheptadecanoylglycerol (14-methyl-hexadecanoyl, anteiso-C17) + Glycerol 3-phosphate => CMP + proton + Phosphatidylglycerophosphate (14-methyl-hexadecanoyl, anteiso-C17) | cytosol | 2.7.8.5 | g.207114.CDS.1518 | -
PGPPAI17: anteisoheptadecanoyl-Phosphatidylglycerophosphate phosphohydrolase | Water + Phosphatidylglycerophosphate (14-methyl-hexadecanoyl, anteiso-C17) => Phosphatidylglycerol (14-methyl-hexadecanoyl, anteiso-C17) + hydrogenphosphate | cytosol | 3.1.3.27 | g.207114.CDS.1977 | -